Organism: Escherichia coli (strain B / BL21-DE3)
Category: Metabolite Pathway / Metabolic
Propagated by homology from SMP0001901

Summary
Pseudouridine is phosphorylated by interacting with atp and a psuK resulting in the release of an ADP, a hydrogen ion and a pseudouridine 5'-phosphate. The latter compound then reacts with water through a pseudouridine 5'-phosphate glycosidase resulting in the release of a uracil and D-ribofuranose 5-phosphate

Genes in the diagram
ECBD_1498, ECBD_2675, ECBD_2515, ECBD_3647

Compounds and other labels in the diagram
Adenosine diphosphate; Adenosine triphosphate; D-ribofuranose 5-phosphate 	; Hydrogen Ion; Phosphate; Protein; Pseudouridine; Pseudouridine 5'-phosphate; Uracil; Uridine 5'-monophosphate; Water

Pathway: Purine Degradation (SMP0451687, PW468921)